EMBL GEMs Bacillus fumarioli NBRC 102428: Galactose metabolism
Organism: Bacillus fumarioli NBRC 102428
4 reactions and 3 genes.
The model file names no subsystems; reactions are grouped by the subsystem or pathway that their identifiers have in BiGG, VMH, KEGG or MetaCyc, so a group may be only a fragment of its pathway.

- H2O + Lactose-6-phosphate → D-Glucose + D-Galactose 6-phosphate in the cytosol. 6-phospho-beta-galactosidase, encoded by WP_066370976.1.
- D-Galactose 6-phosphate ⇌ D-Tagatose 6-phosphate in the cytosol. Galactose-6-phosphate isomerase, no gene assigned.
- Alpha-D-Galactose 1-phosphate + H+ + UTP ⇌ Diphosphate + UDPgalactose in the cytosol. Galactose 1 phosphate uridylyltransferase (EC 2.7.7.64), encoded by WP_066369002.1.
- H2O + Raffinose → D-Galactose + Sucrose in the cytosol. Raffinose galactohydrolase (EC 3.2.1.22), encoded by WP_066372496.1.